A KEGG organism pathway
Organism: Helobdella robusta (Eukaryotes > Animals > other Protostomes > Annelids)
Genes are placed on KEGG's reference pathway by orthology. The organism may not use every step.

## Reactions
  Pyridoxine phosphate => Pyridoxal phosphate. Pyridoxine phosphate + Oxygen <=> Hydrogen peroxide + Pyridoxal phosphate (R00278, EC 1.4.3.5). Catalysed by pyridoxamine 5'-phosphate oxidase: HELRODRAFT_73175.
  Pyridoxal => Pyridoxal phosphate. ATP + Pyridoxal <=> ADP + Pyridoxal phosphate (R00174, EC 2.7.1.35). Catalysed by pyridoxine kinase: HELRODRAFT_116539.
  Pyridoxine <=> Pyridoxal. Pyridoxine + Oxygen <=> Pyridoxal + Hydrogen peroxide (R01711, EC 1.4.3.5). Catalysed by pyridoxamine 5'-phosphate oxidase: HELRODRAFT_73175.
  Pyridoxine => Pyridoxine phosphate. ATP + Pyridoxine <=> ADP + Pyridoxine phosphate (R01909, EC 2.7.1.35). Catalysed by pyridoxine kinase: HELRODRAFT_116539.
  Pyridoxamine phosphate => Pyridoxal phosphate. Pyridoxamine phosphate + H2O + Oxygen <=> Pyridoxal phosphate + Ammonia + Hydrogen peroxide (R00277, EC 1.4.3.5). Catalysed by pyridoxamine 5'-phosphate oxidase: HELRODRAFT_73175.
  Pyridoxamine <=> Pyridoxal. Pyridoxamine + H2O + Oxygen <=> Pyridoxal + Ammonia + Hydrogen peroxide (R01710, EC 1.4.3.5). Catalysed by pyridoxamine 5'-phosphate oxidase: HELRODRAFT_73175.
  Pyridoxamine => Pyridoxamine phosphate. ATP + Pyridoxamine <=> ADP + Pyridoxamine phosphate (R02493, EC 2.7.1.35). Catalysed by pyridoxine kinase: HELRODRAFT_116539.

This pathway is Vitamin B6 metabolism - Helobdella robusta.
KEGG pathway hro00750
Class: Metabolism > Metabolism of cofactors and vitamins
